Ubiquinone and other terpenoid-quinone biosynthesis - Clavibacter seminis
KEGG pathway csei00130
Organism: Clavibacter seminis (Prokaryotes > Bacteria > Actinomycetota > Clavibacter)
Projected from a reference pathway through KEGG orthologs, so not all of it need apply to this organism.
Only part of this genome's gene assignments is listed here.
Class: Metabolism > Metabolism of cofactors and vitamins

Reactions
  Isochorismate => 2-Succinyl-5-enolpyruvyl-6-hydroxy-3-cyclohexene-1-carboxylate. Isochorismate + 2-Oxoglutarate <=> 2-Succinyl-5-enolpyruvyl-6-hydroxy-3-cyclohexene-1-carboxylate + CO2 (R08165, EC 2.2.1.9). Catalysed by 2-succinyl-5-enolpyruvyl-6-hydroxy-3-cyclohexene-1-carboxylate synthase: menD (KYT88_14705).
  2-Methoxy-6-all-trans-polyprenyl-1,4-benzoquinol => 5-Methoxy-2-methyl-3-(all-trans-polyprenyl)benzene-1,4-diol. S-Adenosyl-L-methionine + 2-Methoxy-6-all-trans-polyprenyl-1,4-benzoquinol <=> S-Adenosyl-L-homocysteine + 5-Methoxy-2-methyl-3-(all-trans-polyprenyl)benzene-1,4-diol (R09737, EC 2.1.1.201). Catalysed by demethylmenaquinone methyltransferase / 2-methoxy-6-polyprenyl-1,4-benzoquinol methylase: ubiE (KYT88_14680).
  Demethylmenaquinol => Menaquinol. Demethylmenaquinol + S-Adenosyl-L-methionine <=> Menaquinol + S-Adenosyl-L-homocysteine (R09736, EC 2.1.1.163). Catalysed by demethylmenaquinone methyltransferase / 2-methoxy-6-polyprenyl-1,4-benzoquinol methylase: ubiE.
  2-Polyprenyl-6-methoxy-1,4-benzoquinone + S-Adenosyl-L-methionine <=> 2-Polyprenyl-3-methyl-6-methoxy-1,4-benzoquinone + S-Adenosyl-L-homocysteine (R08774). Catalysed by demethylmenaquinone methyltransferase / 2-methoxy-6-polyprenyl-1,4-benzoquinol methylase: ubiE.
